Amino sugar and nucleotide sugar metabolism - Rahnella aquatilis CIP 78.65 = ATCC 33071
KEGG pathway raq00520
Organism: Rahnella aquatilis CIP 78.65 = ATCC 33071 (Prokaryotes > Bacteria > Enterobacteria > Rahnella)
The steps and any description are KEGG's general ones. This genome's genes are matched to them by orthology.
Class: Metabolism > Glycan biosynthesis and metabolism

UDP-MurNAc biosynthesis, Fru-6P => UDP-MurNAc (module M00995, complete in this genome)
1) D-Fructose 6-phosphate => D-Glucosamine 6-phosphate. L-Glutamine + D-Fructose 6-phosphate <=> L-Glutamate + D-Glucosamine 6-phosphate (R00768, EC 2.6.1.16). Catalysed by glutamine---fructose-6-phosphate transaminase (isomerizing): Rahaq2_1677, Rahaq2_4545.
2) D-Glucosamine 6-phosphate <=> alpha-D-Glucosamine 1-phosphate. alpha-D-Glucosamine 1-phosphate <=> D-Glucosamine 6-phosphate (R02060, EC 5.4.2.10). Catalysed by phosphoglucosamine mutase: Rahaq2_0508.
3) alpha-D-Glucosamine 1-phosphate => N-Acetyl-alpha-D-glucosamine 1-phosphate. Acetyl-CoA + alpha-D-Glucosamine 1-phosphate <=> CoA + N-Acetyl-alpha-D-glucosamine 1-phosphate (R05332, EC 2.3.1.157). Catalysed by bifunctional UDP-N-acetylglucosamine pyrophosphorylase / glucosamine-1-phosphate N-acetyltransferase: Rahaq2_4544.
4) N-Acetyl-alpha-D-glucosamine 1-phosphate => UDP-N-acetyl-alpha-D-glucosamine. UTP + N-Acetyl-alpha-D-glucosamine 1-phosphate <=> Diphosphate + UDP-N-acetyl-alpha-D-glucosamine (R00416, EC 2.7.7.23). Catalysed by bifunctional UDP-N-acetylglucosamine pyrophosphorylase / glucosamine-1-phosphate N-acetyltransferase: Rahaq2_4544.
5) UDP-N-acetyl-alpha-D-glucosamine => UDP-N-acetyl-3-(1-carboxyvinyl)-D-glucosamine. Phosphoenolpyruvate + UDP-N-acetyl-alpha-D-glucosamine <=> UDP-N-acetyl-3-(1-carboxyvinyl)-D-glucosamine + Orthophosphate (R00660, EC 2.5.1.7). Catalysed by UDP-N-acetylglucosamine 1-carboxyvinyltransferase: Rahaq2_4068.
6) UDP-N-acetyl-3-(1-carboxyvinyl)-D-glucosamine => UDP-N-acetylmuramate. UDP-N-acetylmuramate + NAD+ <=> UDP-N-acetyl-3-(1-carboxyvinyl)-D-glucosamine + NADH + H+ (R03191, EC 1.3.1.98). Catalysed by UDP-N-acetylmuramate dehydrogenase: Rahaq2_4258. Alternatively: UDP-N-acetylmuramate + NADP+ <=> UDP-N-acetyl-3-(1-carboxyvinyl)-D-glucosamine + NADPH + H+ (R03192, EC 1.3.1.98). Catalysed by UDP-N-acetylmuramate dehydrogenase: Rahaq2_4258.

UDP-Glc biosynthesis, Glc => UDP-Glc (module M00549, complete in this genome)
1) alpha-D-Glucose => alpha-D-Glucose 6-phosphate. ATP + alpha-D-Glucose <=> ADP + alpha-D-Glucose 6-phosphate (R01786, EC 2.7.1.2). Catalysed by glucokinase: Rahaq2_1208.
2) alpha-D-Glucose 6-phosphate <=> D-Glucose 1-phosphate. D-Glucose 1-phosphate <=> alpha-D-Glucose 6-phosphate (R00959, EC 5.4.2.2). Catalysed by phosphoglucomutase: Rahaq2_3203.
3) D-Glucose 1-phosphate <=> UDP-glucose. UTP + D-Glucose 1-phosphate <=> Diphosphate + UDP-glucose (R00289, EC 2.7.7.9). Catalysed by UTP--glucose-1-phosphate uridylyltransferase: Rahaq2_1830.

GDP-Man biosynthesis, Fru-6P => GDP-Man (module M01000, complete in this genome)
1) D-Fructose 6-phosphate <=> D-Mannose 6-phosphate. D-Mannose 6-phosphate <=> D-Fructose 6-phosphate (R00772, EC 5.3.1.8). Catalysed by mannose-6-phosphate isomerase: Rahaq2_2323.
2) D-Mannose 6-phosphate <=> D-Mannose 1-phosphate (R01818, EC 5.4.2.8). Catalysed by phosphomannomutase: Rahaq2_0625, Rahaq2_3677, Rahaq2_4322.
3) D-Mannose 1-phosphate <=> GDP-mannose. GTP + D-Mannose 1-phosphate <=> Diphosphate + GDP-mannose (R00885, EC 2.7.7.13). Catalysed by mannose-1-phosphate guanylyltransferase: Rahaq2_0626, Rahaq2_3678.

UDP-Gal biosynthesis, Gal => UDP-Gal (module M00554, complete in this genome)
1) alpha-D-Galactose => alpha-D-Galactose 1-phosphate. ATP + alpha-D-Galactose <=> ADP + alpha-D-Galactose 1-phosphate (R01092, EC 2.7.1.6). Catalysed by galactokinase: Rahaq2_3151.
2) alpha-D-Galactose 1-phosphate <=> UDP-alpha-D-galactose. UDP-glucose + alpha-D-Galactose 1-phosphate <=> D-Glucose 1-phosphate + UDP-alpha-D-galactose (R00955, EC 2.7.7.12). Catalysed by UDPglucose--hexose-1-phosphate uridylyltransferase: Rahaq2_3150.

UDP-GlcA/GalA biosynthesis, UDP-Glc => UDP-GlcA => UDP-GalA (module M00999, complete in this genome)
1) UDP-glucose => UDP-glucuronate. UDP-glucose + H2O + 2 NAD+ <=> UDP-glucuronate + 2 NADH + 2 H+ (R00286, EC 1.1.1.22). Catalysed by UDPglucose 6-dehydrogenase: Rahaq2_2029.
2) UDP-glucuronate <=> UDP-D-galacturonate (R01385, EC 5.1.3.6). Catalysed by UDP-glucuronate 4-epimerase: Rahaq2_2030.

Further reactions
* 1,6-Anhydro-N-acetyl-beta-muramate => N-Acetylmuramic acid 6-phosphate. ATP + 1,6-Anhydro-N-acetyl-beta-muramate + H2O <=> ADP + N-Acetylmuramic acid 6-phosphate (R12755, EC 2.7.1.170). Catalysed by anhydro-N-acetylmuramic acid kinase: Rahaq2_2801.
* UDP-glucose <=> UDP-alpha-D-galactose (R00291, EC 5.1.3.2). Catalysed by UDP-glucose 4-epimerase: Rahaq2_3149.
* D-Glucosamine 6-phosphate => D-Fructose 6-phosphate. D-Glucosamine 6-phosphate + H2O <=> D-Fructose 6-phosphate + Ammonia (R00765, EC 3.5.99.6). Catalysed by glucosamine-6-phosphate deaminase: Rahaq2_3214.
* UDP-N-acetyl-alpha-D-glucosamine <=> UDP-N-acetyl-D-mannosamine (R00420, EC 5.1.3.14). Catalysed by UDP-N-acetylglucosamine 2-epimerase (non-hydrolysing): Rahaq2_0620, Rahaq2_4373.
* Chitin => N-Acetyl-D-glucosamine. Chitin + H2O <=> N-Acetyl-D-glucosamine + Chitin (R01206, EC 3.2.1.14). Catalysed by chitinase: Rahaq2_0342, Rahaq2_3870; bifunctional chitinase/lysozyme: Rahaq2_3928.
* N-Acetyl-D-glucosamine 6-phosphate => D-Glucosamine 6-phosphate. N-Acetyl-D-glucosamine 6-phosphate + H2O <=> D-Glucosamine 6-phosphate + Acetate (R02059, EC 3.5.1.25). Catalysed by N-acetylglucosamine-6-phosphate deacetylase: Rahaq2_3216.
* N-Acetyl-D-glucosamine => N-Acetyl-D-glucosamine 6-phosphate. Protein N(pi)-phospho-L-histidine + N-Acetyl-D-glucosamine <=> Protein histidine + N-Acetyl-D-glucosamine 6-phosphate (R05199, EC 2.7.1.193). Catalysed by sugar PTS system EIIA component: Rahaq2_1174; N-acetylglucosamine PTS system EIICBA or EIICB component: Rahaq2_3213.
* Chitin => Chitobiose. Chitin + H2O <=> Chitobiose + Chitin (R02334, EC 3.2.1.14). Catalysed by chitinase: Rahaq2_0342, Rahaq2_3870; bifunctional chitinase/lysozyme: Rahaq2_3928.
* Chitobiose => N-Acetyl-D-glucosamine. Chitobiose + H2O <=> 2 N-Acetyl-D-glucosamine (R00022, EC 3.2.1.52). Catalysed by beta-N-acetylhexosaminidase: Rahaq2_2964.
* N-Acetylmuramic acid 6-phosphate <=> N-Acetyl-D-glucosamine 6-phosphate. (R)-Lactate + N-Acetyl-D-glucosamine 6-phosphate <=> N-Acetylmuramic acid 6-phosphate + H2O (R08555, EC 4.2.1.126). Catalysed by N-acetylmuramic acid 6-phosphate etherase: Rahaq2_3505.
* N-Acetylmuramate => N-Acetylmuramic acid 6-phosphate. N-Acetylmuramate + Protein N(pi)-phospho-L-histidine <=> N-Acetylmuramic acid 6-phosphate + Protein histidine (R08559, EC 2.7.1.192). Catalysed by sugar PTS system EIIA component: Rahaq2_1174.
* alpha-D-Glucose 6-phosphate <=> beta-D-Fructose 6-phosphate (R02740, EC 5.3.1.9). Catalysed by glucose-6-phosphate isomerase: Rahaq2_4202.
* alpha-D-Glucose 6-phosphate <=> D-Fructose 6-phosphate (R13199, EC 5.3.1.9). Catalysed by glucose-6-phosphate isomerase: Rahaq2_4202.
* D-Glucose 1-phosphate <=> ADP-glucose. ATP + D-Glucose 1-phosphate <=> Diphosphate + ADP-glucose (R00948, EC 2.7.7.27). Catalysed by glucose-1-phosphate adenylyltransferase: Rahaq2_0228.
* D-Glucose 1-phosphate => dTDP-glucose. dTTP + D-Glucose 1-phosphate <=> Diphosphate + dTDP-glucose (R02328, EC 2.7.7.24). Catalysed by glucose-1-phosphate thymidylyltransferase: Rahaq2_1833.
* D-Mannose => D-Mannose 6-phosphate. Protein N(pi)-phospho-L-histidine + D-Mannose <=> Protein histidine + D-Mannose 6-phosphate (R02630, EC 2.7.1.191). Catalysed by mannose PTS system EIIAB component: Rahaq2_2922; mannose PTS system EIIC component: Rahaq2_2923; mannose PTS system EIID component: Rahaq2_2924.
* D-Fructose => D-Fructose 6-phosphate. ATP + D-Fructose <=> ADP + D-Fructose 6-phosphate (R00760, EC 2.7.1.4). Catalysed by fructokinase: Rahaq2_3479, Rahaq2_4786.
* D-Glucose => alpha-D-Glucose 6-phosphate. Protein N(pi)-phospho-L-histidine + D-Glucose <=> Protein histidine + alpha-D-Glucose 6-phosphate (R02738, EC 2.7.1.199). Catalysed by sugar PTS system EIIA component: Rahaq2_1174; glucose PTS system EIICB or EIICBA component: Rahaq2_2969; maltose/glucose PTS system EIICB component: Rahaq2_0859, Rahaq2_2292.

Modules complete in this genome
* UDP-Glc biosynthesis, Glc => UDP-Glc (M00549)
* UDP-Gal biosynthesis, Gal => UDP-Gal (M00554)
* UDP-GlcNAc biosynthesis, prokaryotes, Fru-6P => UDP-GlcNAc (M00909)
* UDP-MurNAc biosynthesis, Fru-6P => UDP-MurNAc (M00995)
* UDP-GlcA/GalA biosynthesis, UDP-Glc => UDP-GlcA => UDP-GalA (M00999)
* GDP-Man biosynthesis, Fru-6P => GDP-Man (M01000)
